AGORA2 Muribaculum intestinale YL27: Histidine metabolism
Organism: Muribaculum intestinale YL27
12 reactions and 11 genes.
Reactions are grouped by the subsystem they have in other AGORA2 strains.

1. ATP phosphoribosyltransferase (ATPPRT), EC 2.4.2.17
   ATP + 5-Phospho-alpha-D-ribose 1-diphosphate → Diphosphate + 1-(5-Phosphoribosyl)-ATP  (cytoplasm)
   Genes: ADH68_RS00680

2. phosphoribosyl-ATP pyrophosphatase (PRATPP), EC 3.6.1.31
   Water + 1-(5-Phosphoribosyl)-ATP → proton + Diphosphate + 1-(5-Phosphoribosyl)-AMP  (cytoplasm)
   Genes: ADH68_RS13030 and ADH68_RS13030

3. phosphoribosyl-AMP cyclohydrolase (PRAMPC), EC 3.5.4.19
   Water + 1-(5-Phosphoribosyl)-AMP → 1-(5-Phosphoribosyl)-5-[(5-phosphoribosylamino)methylideneamino]imidazole-4-carboxamide  (cytoplasm)
   Genes: ADH68_RS13030 and ADH68_RS13030

4. 1-(5-phosphoribosyl)-5-[(5-phosphoribosylamino)methylideneamino)imidazole-4-carboxamide isomerase (PRMICI), EC 5.3.1.16
   1-(5-Phosphoribosyl)-5-[(5-phosphoribosylamino)methylideneamino]imidazole-4-carboxamide ⇌ 5-[(5-phospho-1-deoxyribulos-1-ylamino)methylideneamino]-1-(5-phosphoribosyl)imidazole-4-carboxamide  (cytoplasm)
   Genes: ADH68_RS13020

5. Imidazole-glycerol-3-phosphate synthase (IG3PS), EC 2.4.2.-
   L-glutamine + 5-[(5-phospho-1-deoxyribulos-1-ylamino)methylideneamino]-1-(5-phosphoribosyl)imidazole-4-carboxamide → 5-Amino-1-(5-Phospho-D-ribosyl)imidazole-4-carboxamide + D-erythro-1-(Imidazol-4-yl)glycerol 3-phosphate + L-glutamate + proton  (cytoplasm)
   Genes: ADH68_RS13015 and ADH68_RS13025

6. imidazoleglycerol-phosphate dehydratase (IGPDH), EC 4.2.1.19
   D-erythro-1-(Imidazol-4-yl)glycerol 3-phosphate → Water + 3-(Imidazol-4-yl)-2-oxopropyl phosphate  (cytoplasm)
   Genes: ADH68_RS00665

7. Histidinol-phosphate aminotransferase (EC 2.6.1.9) (HSTPTr)
   2-Oxoglutarate + L-Histidinol phosphate ⇌ L-glutamate + 3-(Imidazol-4-yl)-2-oxopropyl phosphate  (cytoplasm)
   Genes: unknown gene and ADH68_RS00670

8. Nforglu[c] amidohydrolase (NFORGLUAH), EC 3.5.1.68
   Water + N-Formyl-L-glutamate ⇌ Formate + L-glutamate  (cytoplasm)
   Genes: ADH68_RS01920

9. histidinol-phosphatase (HISTP), EC 3.1.3.15
   Water + L-Histidinol phosphate → L-Histidinol + hydrogenphosphate  (cytoplasm)
   Genes: ADH68_RS01165 or ADH68_RS00665

10. L-histidinol:NAD+ oxidoreductase (HISTDOX)
   L-Histidinol + Nicotinamide adenine dinucleotide ⇌ proton + L-Histidinal + Nicotinamide adenine dinucleotide - reduced  (cytoplasm)
   Genes: ADH68_RS00675

11. L-histidinal:NAD+ oxidoreductase (HISTLOX)
   Water + L-Histidinal + Nicotinamide adenine dinucleotide → 2 proton + L-histidine + Nicotinamide adenine dinucleotide - reduced  (cytoplasm)
   Genes: ADH68_RS00675

12. iad[c] amidohydrolase (INHINDH), EC 3.5.1.4
   Water + Indole-3-acetamide → indole-3-acetate + Ammonium  (cytoplasm)
   Genes: ADH68_RS09830